Organism: Oryza sativa ssp. indica
Source: MapMan bin assignment (PLAZA 5.0)

Chaperone component (1):
OsR498G0204464200.01

Membrane anchor component PEX3 (1):
OsR498G0917083100.01

PEX3-recruiting component PEX16 (1):
OsR498G0202873500.01

MapMan bin: Protein translocation > peroxisome > PEX19 insertion system
Identifier: 23.4.2
Parent bin: Protein translocation > peroxisome
Child terms with annotated genes: Protein translocation > peroxisome > PEX19 insertion system > chaperone component PEX19 (1); Protein translocation > peroxisome > PEX19 insertion system > membrane anchor component PEX3 (1); Protein translocation > peroxisome > PEX19 insertion system > PEX3-recruiting component PEX16 (1)
